One subsystem of Path2Models BMID000000141254, a genome-scale metabolic model of Gallus gallus: 4 reactions and 5 genes.
The model assigns no subsystems; reactions are grouped by the KEGG pathway of their KEGG reaction, so a group may be only a fragment of its pathway. Arrows are two-way because the pipeline did not curate directions.

1. S-Adenosyl-L-methionine:catechol O-methyltransferase, EC 2.1.1.6
   H(+) + S-adenosyl-L-homocysteine + 3-methoxytyramine ⇌ S-adenosyl-L-methionine + dopamine  (intracellular)
   Genes: COMT

2. 3,4-Dihydroxy-L-phenylalanine carboxy-lyase, EC 4.1.1.25, 4.1.1.28
   H(+) + L-dopa zwitterion ⇌ CO(2) + dopamine  (intracellular)
   Genes: DDC

3. 1,2-Benzenediol:oxygen oxidoreductase, EC 1.10.3.1, 1.14.18.1
   dioxygen + 2 L-tyrosine zwitterion ⇌ 2 L-dopa zwitterion  (intracellular)
   Genes: TYR or TH or THL

4. L-Tyrosine,L-dopa:oxygen oxidoreductase, EC 1.10.3.1, 1.14.18.1
   L-dopa zwitterion + dioxygen + L-tyrosine zwitterion ⇌ L-dopaquinone zwitterion + H2O + L-dopa zwitterion  (intracellular)
   Genes: TYR

Subsystem: Betalain biosynthesis